Terpenoid backbone biosynthesis in Frankia symbiont subsp. Datisca glomerata
Subsystem of Path2Models BMID000000141038, a genome-scale metabolic model of Frankia symbiont subsp. Datisca glomerata. It holds 18 reactions and 30 genes.
The model assigns no subsystems; reactions are grouped by the KEGG pathway of their KEGG reaction, so a group may be only a fragment of its pathway. Arrows are two-way because the pipeline did not curate directions.

- CoA + acetoacetyl-CoA(4-) <-> 2 acetyl-CoA(4-) in the intracellular. Acetyl-CoA:acetyl-CoA C-acetyltransferase (EC 2.3.1.16, 2.3.1.9), encoded by FsymDg_2075 or FsymDg_3822. KEGG R00238.
- H(+) + pyruvate + D-glyceraldehyde 3-phosphate <-> CO(2) + 1-deoxy-D-xylulose 5-phosphate(2-) in the intracellular. 1-Deoxy-D-xylulose-5-phosphate pyruvate-lyase (carboxylating) (EC 2.2.1.7), encoded by FsymDg_1812 or MetaCyc_GHLT_1658_MONOMER or MetaCyc_GHLT_1831_MONOMER. KEGG R05636.
- H(+) + NADPH + 1-deoxy-D-xylulose 5-phosphate(2-) <-> 2-C-methyl-D-erythritol 4-phosphate(2-) + NADP(+) in the intracellular. 1-Deoxy-D-xylulose-5-phosphate isomeroreductase (EC 1.1.1.267), encoded by FsymDg_3655 or MetaCyc_GHLT_3683_MONOMER. KEGG R05688.
- H(+) + diphosphate(3-) + 4-CDP-2-C-methyl-D-erythritol(2-) <-> H(+) + 2-C-methyl-D-erythritol 4-phosphate(2-) + CTP(3-) in the intracellular. CTP: 2-C-Methyl-D-erythritol 4-phosphate cytidylyltransferase (EC 2.7.7.60), encoded by FsymDg_4279 or MetaCyc_GHLT_4315_MONOMER. KEGG R05633.
- Dimethylallyl diphosphate + H2O + NADP(+) <-> H(+) + NADPH + 1-hydroxy-2-methyl-2-(E)-butenyl 4-diphosphate in the intracellular. dimethyallyl diphosphate:NADP+ oxidoreductase (EC 1.17.1.2), encoded by FsymDg_0815 or FsymDg_1171 or MetaCyc_GHLT_830_MONOMER or MetaCyc_GHLT_1188_MONOMER. KEGG R07219.
- H(+) + 2-C-methyl-D-erythritol 2,4-cyclic diphosphate(2-) + 2 reduced ferredoxin <-> 2 oxidized ferredoxin + H2O + 1-hydroxy-2-methyl-2-(E)-butenyl 4-diphosphate in the intracellular. (E)-4-hydroxy-3-methylbut-2-en-1-yl-diphosphate:oxidized ferredoxin oxidoreductase (hydrating) (EC 1.17.7.1), encoded by FsymDg_3653 or MetaCyc_GHLT_3681_MONOMER. KEGG R08689.
- Dimethylallyl diphosphate + H2O + NAD(+) <-> H(+) + NADH(2-) + 1-hydroxy-2-methyl-2-(E)-butenyl 4-diphosphate in the intracellular. R08210 (EC 1.17.1.2), encoded by FsymDg_0815 or FsymDg_1171. KEGG R08210.
- H2O + NADP(+) + Isopentenyl diphosphate <-> H(+) + NADPH + 1-hydroxy-2-methyl-2-(E)-butenyl 4-diphosphate in the intracellular. isopentenyl-diphosphate:NAD(P)+ oxidoreductase (EC 1.17.1.2), encoded by FsymDg_0815 or FsymDg_1171 or MetaCyc_GHLT_830_MONOMER or MetaCyc_GHLT_1188_MONOMER. KEGG R05884.
- H2O + NAD(+) + Isopentenyl diphosphate <-> H(+) + NADH(2-) + 1-hydroxy-2-methyl-2-(E)-butenyl 4-diphosphate in the intracellular. isopentenyl-diphosphate:NAD+ oxidoreductase (EC 1.17.1.2), encoded by FsymDg_0815 or FsymDg_1171. KEGG R08209.
- H(+) + Geranylgeranyl diphosphate + 3 NADPH <-> 3 NADP(+) + Phytyl diphosphate in the intracellular. geranylgeranyl reductase (EC 1.3.1.83), encoded by MetaCyc_GHLT_149_MONOMER or MetaCyc_GHLT_3915_MONOMER or MetaCyc_GHLT_4043_MONOMER. KEGG R02063.
- H(+) + 4-CDP-2-C-methyl-D-erythritol 2-phosphate + ADP <-> 4-CDP-2-C-methyl-D-erythritol(2-) + ATP in the intracellular. ATP:4-(Cytidine 5'-diphospho)-2-C-methyl-D-erythritol 2-phosphotransferase (EC 2.7.1.148), encoded by FsymDg_0738 or MetaCyc_GHLT_752_MONOMER. KEGG R05634.
- 4-CDP-2-C-methyl-D-erythritol 2-phosphate <-> 2-C-methyl-D-erythritol 2,4-cyclic diphosphate(2-) + CMP in the intracellular. 2-Phospho-4-(cytidine 5'-diphospho)-2-C-methyl-D-erythritol CMP-lyase (cyclizing) (EC 4.6.1.12), encoded by FsymDg_4278 or MetaCyc_GHLT_4314_MONOMER. KEGG R05637.
- Dimethylallyl diphosphate <-> Isopentenyl diphosphate in the intracellular. Isopentenyl-diphosphate delta3-delta2-isomerase (EC 5.3.3.2), encoded by FsymDg_2115 or MetaCyc_GHLT_2132_MONOMER. KEGG R01123.
- Dimethylallyl diphosphate + Isopentenyl diphosphate <-> Geranyl diphosphate + diphosphate(3-) in the intracellular. GPPSYN-RXN (EC 2.5.1.1, 2.5.1.10, 2.5.1.29), encoded by FsymDg_1169 or MetaCyc_GHLT_1186_MONOMER. KEGG R01658.
- Geranyl diphosphate + Isopentenyl diphosphate <-> diphosphate(3-) + Farnesyl diphosphate in the intracellular. Geranyl-diphosphate:isopentenyl-diphosphate geranyltrans-transferase (EC 2.5.1.1, 2.5.1.10, 2.5.1.29), encoded by FsymDg_1169. KEGG R02003.
- Farnesyl diphosphate + 8 Isopentenyl diphosphate <-> 8 diphosphate(3-) + Undecaprenyl diphosphate in the intracellular. (2E,6E)-farnesyl-diphosphate:isopentenyl-diphosphate cistransferase (adding 8 isopentenyl units) (EC 2.5.1.31), encoded by FsymDg_1630 or MetaCyc_GHLT_1649_MONOMER. KEGG R06447.
- Farnesyl diphosphate + Isopentenyl diphosphate <-> diphosphate(3-) + Geranylgeranyl diphosphate in the intracellular. trans,trans-Farnesyl-diphosphate:isopentenyl-diphosphate farnesyltranstransferase (EC 2.5.1.29), encoded by FsymDg_1169. KEGG R02061.
- Farnesyl diphosphate + 4 Isopentenyl diphosphate <-> 4 diphosphate(3-) + all-trans-Heptaprenyl diphosphate in the intracellular. (2E,6E)-farnesyl-diphosphate:isopentenyl-diphosphate farnesyltranstransferase (adding 4 isopentenyl units) (EC 2.5.1.30), encoded by FsymDg_3993 or MetaCyc_GHLT_4028_MONOMER. KEGG R09247.

Genes: FsymDg_2075, FsymDg_3822, FsymDg_1812, MetaCyc_GHLT_1658_MONOMER, MetaCyc_GHLT_1831_MONOMER, FsymDg_3655, MetaCyc_GHLT_3683_MONOMER, FsymDg_4279, MetaCyc_GHLT_4315_MONOMER, FsymDg_0738, MetaCyc_GHLT_752_MONOMER, FsymDg_4278, MetaCyc_GHLT_4314_MONOMER, FsymDg_3653, MetaCyc_GHLT_3681_MONOMER, FsymDg_0815, FsymDg_1171, MetaCyc_GHLT_830_MONOMER, MetaCyc_GHLT_1188_MONOMER, FsymDg_2115, MetaCyc_GHLT_2132_MONOMER, FsymDg_1169, MetaCyc_GHLT_1186_MONOMER, FsymDg_1630, MetaCyc_GHLT_1649_MONOMER, FsymDg_3993, MetaCyc_GHLT_4028_MONOMER, MetaCyc_GHLT_149_MONOMER, MetaCyc_GHLT_3915_MONOMER, MetaCyc_GHLT_4043_MONOMER